GET4: predicted functional interactions
Reactome functional interaction network. Organism: Homo sapiens.

GET4 has a predicted functional interaction (classifier score) with AMFR (0.91), GET1 (0.92), RNF126 (0.88), SGTB (0.93).